zymosterol biosynthesis in Minicystis rosea
Subsystem of Minicystis-rosea (paromita98/RECONSTRUCTION-OF-GENOME-SCALE-METABOLIC-MODEL), a genome-scale metabolic model of Minicystis rosea. It holds 10 reactions and 4 genes.

1. 3beta-hydroxy-4beta-methyl-5alpha-cholest-7-ene-4alpha-carboxylate:NAD+ 3-oxidoreductase (decarboxylating) (rxn03093_c0), EC 1.1.1.170
   NAD + 3beta-Hydroxy-4beta-methyl-5alpha-cholest-7-ene-4alpha-carboxylate -> CO2 + NADH + 4alpha-Methyl-5alpha-cholest-7-en-3-one  (cytosol)

2. 3-beta-Hydroxy-steroid:NADP+ 3-oxidoreductase (rxn03961_c0), EC 1.1.1.270
   NADP + Lophenol <-> H+ + NADPH + 4alpha-Methyl-5alpha-cholest-7-en-3-one  (cytosol)
   Genes: NZ_CP016211_1_1002462_1003451

3. 4,4-dimethyl-5a-cholesta-8,24-dien-3b-ol:NADP+ D14-oxidoreductase (rxn03911_c0), EC 1.3.1.70
   NADP + 14-Demethyllanosterol <-> H+ + NADPH + 4,4-Dimethyl-5alpha-cholesta-8,14,24-trien-3beta-ol  (cytosol)
   Genes: NZ_CP016211_1_746963_745968 or NZ_CP016211_1_7951971_7950733

4. Lanosterol,NADPH:oxygen oxidoreductase (14-methyl cleaving) (rxn03912_c0), EC 1.14.14.154, 1.14.13.70
   2 H+ + 3 O2 + 3 NADPH + Lanosterol -> 4 H2O + 3 NADP + Formate + 4,4-Dimethyl-5alpha-cholesta-8,14,24-trien-3beta-ol  (cytosol)
   Genes: NZ_CP016211_1_1007036_1008622

5. sterol,NADPH:oxygen oxidoreductase (14-methyl cleaving) (rxn03996_c0), EC 1.14.14.154, 1.14.13.70
   2 H+ + 3 O2 + 3 NADPH + Obtusifoliol -> 4 H2O + 3 NADP + Formate + delta8,14 -Sterol  (cytosol)
   Genes: NZ_CP016211_1_1007036_1008622

6. rxn07314 (rxn07314_c0), EC 1.3.1.70
   H+ + NADPH + delta8,14 -Sterol <-> NADP + 4alpha-Methylfecosterol  (cytosol)
   Genes: NZ_CP016211_1_746963_745968 or NZ_CP016211_1_7951971_7950733

7. 3beta-hydroxy-4beta-methyl-5alpha-cholest-7-ene-4alpha-carboxylate:NADP+ 3-oxidoreductase (decarboxylating) (rxn04947_c0), EC 1.1.1.170
   NADP + 3beta-Hydroxy-4beta-methyl-5alpha-cholest-7-ene-4alpha-carboxylate -> CO2 + NADPH + 4alpha-Methyl-5alpha-cholest-7-en-3-one  (cytosol)

8. rxn06655 (rxn06655_c0), EC 1.1.1.270
   3 H+ + 3 O2 + 3 NADPH + Methostenol -> CO2 + 4 H2O + 3 NADP + Lathosterol  (cytosol)
   Genes: NZ_CP016211_1_1002462_1003451

9. rxn07325 (rxn07325_c0), EC 1.1.1.170
   NADP + 4alpha-Methylzymosterol-4-carboxylate -> CO2 + NADPH + 3-Keto-4-methylzymosterol  (cytosol)

10. 4alpha-methylzymosterol:NADP+ 3-oxidoreductase (rxn14019_c0), EC 1.1.1.270
   H+ + NADPH + 3-Keto-4-methylzymosterol <-> NADP + 4-methylzymosterol  (cytosol)
   Genes: NZ_CP016211_1_1002462_1003451

Genes: NZ_CP016211_1_746963_745968, NZ_CP016211_1_7951971_7950733, NZ_CP016211_1_1007036_1008622, NZ_CP016211_1_1002462_1003451